Molybdopterin biosynthesis in Tsuneonella suprasediminis

Class: Cofactor biosynthesis. Proteins placed by automatic annotation (unreviewed entries).

Member: molybdopterin synthase (EC 2.8.1.12). Genes: D6858_13010 (A0A419QYJ7)
  2 [molybdopterin-synthase sulfur-carrier protein]-C-terminal-Gly-aminoethanethioate + cyclic pyranopterin phosphate + H2O = molybdopterin + 2 [molybdopterin-synthase sulfur-carrier protein]-C-terminal Gly-Gly + 2 H(+) [RHEA:26333]
Member: molybdopterin molybdotransferase (EC 2.10.1.1). Genes: D6858_11490 (A0A419R0S2)
  adenylyl-molybdopterin + molybdate = Mo-molybdopterin + AMP + H(+) [RHEA:35047]
Member: GTP 3',8-cyclase (EC 4.1.99.22). Genes: moaA (D6858_13020, A0A419QYK1)
  GTP + AH2 + S-adenosyl-L-methionine = (8S)-3',8-cyclo-7,8-dihydroguanosine 5'-triphosphate + 5'-deoxyadenosine + L-methionine + A + H(+) [RHEA:49576]
Member: cyclic pyranopterin monophosphate synthase (EC 4.6.1.17). Genes: moaC (D6858_11485, A0A419R171)
  (8S)-3',8-cyclo-7,8-dihydroguanosine 5'-triphosphate = cyclic pyranopterin phosphate + diphosphate [RHEA:49580]
Other members. Genes: moaB (D6858_11840, A0A419R0K6)
